EMBL GEMs Mycobacterium parafortuitum CCUG 20999: Transport, Outer Membrane Porin
Organism: Mycobacterium parafortuitum CCUG 20999
45 reactions and 1 gene.
The model file names no subsystems; reactions are grouped by the subsystem or pathway that their identifiers have in BiGG, VMH, KEGG or MetaCyc, so a group may be only a fragment of its pathway.

1. LalaDgluMdapDala (pentapeptide) transport via diffusion (extracellular to periplasm)
   L-alanine-D-glutamate-meso-2,6-diaminoheptanedioate-D-alanine [extracellular space] <=> L-alanine-D-glutamate-meso-2,6-diaminoheptanedioate-D-alanine [periplasm]

2. Agmatine transport via diffusion (extracellular to periplasm)
   Agmatine [extracellular space] <=> Agmatine [periplasm]

3. Alpha-ketoglutarate transport via diffusion (extracellular to periplasm)
   2-Oxoglutarate [extracellular space] <=> 2-Oxoglutarate [periplasm]

4. Allantoin transport via diffusion (extracellular to periplasm)
   Allantoin [extracellular space] <=> Allantoin [periplasm]

5. GlcNAc-anhMurNAc transport via diffusion (extracellular to periplasm)
   N-Acetyl-D-glucosamine(anhydrous)N-Acetylmuramic acid [extracellular space] <=> N-Acetyl-D-glucosamine(anhydrous)N-Acetylmuramic acid [periplasm]

6. L-arabinose transport via diffusion (extracellular to periplasm)
   L-Arabinose [extracellular space] <=> L-Arabinose [periplasm]

7. L-ascorbate transport via diffusion (extracellular to periplasm)
   L-Ascorbate [extracellular space] <=> L-Ascorbate [periplasm]

8. L-asparagine transport via diffusion (extracellular to periplasm)
   L-Asparagine [extracellular space] <=> L-Asparagine [periplasm]

9. Arsenite transport via diffusion (extracellular to periplasm)
   Arsenite [extracellular space] <=> Arsenite [periplasm]

10. Butanesulfonate transport via diffusion (extracellular to periplasm)
   Butanesulfonate [extracellular space] <=> Butanesulfonate [periplasm]

11. Cadmium (Cd+2) transport via diffusion (extracellular to periplasm)
   Cadmium [extracellular space] <=> Cadmium [periplasm]

12. Choline transport via diffusion (extracellular to periplasm)
   Choline [extracellular space] <=> Choline [periplasm]

13. Chloride (Cl-1) transport via diffusion (extracellular to periplasm)
   Chloride [extracellular space] <=> Chloride [periplasm]

14. Cobalt (Co+2) transport via diffusion (extracellular to periplasm)
   Co2+ [extracellular space] <=> Co2+ [periplasm]

15. L-carnitine transport via diffusion (extracellular to periplasm)
   L-Carnitine [extracellular space] <=> L-Carnitine [periplasm]

16. Cyanate transport via diffusion (extracellular to periplasm)
   Cyanate [extracellular space] <=> Cyanate [periplasm]

17. L-cysteine transport via diffusion (extracellular to periplasm)
   L-Cysteine [extracellular space] <=> L-Cysteine [periplasm]

18. D-arabinose transport via diffusion (extracellular to periplasm)
   D Arabinose [extracellular space] <=> D Arabinose [periplasm]
   Genes: WP_083146171.1

19. Decanoate transport via diffusion (extracellular to periplasm)
   Decanoate (n-C10:0) [extracellular space] <=> Decanoate (n-C10:0) [periplasm]

20. D-lactate transport via diffusion (extracellular to periplasm)
   D-Lactate [extracellular space] <=> D-Lactate [periplasm]

21. Ethanesulfonate transport via diffusion (extracellular to periplasm)
   Ethanesulfonate [extracellular space] <=> Ethanesulfonate [periplasm]

22. Formamide transport via diffusion extracellular to periplasm
   Formamide [extracellular space] <=> Formamide [periplasm]

23. D-fructose transport via diffusion (extracellular to periplasm)
   D-Fructose [extracellular space] <=> D-Fructose [periplasm]

24. D-galactarte transport via diffusion (extracellular to periplasm)
   D-Galactarate [extracellular space] <=> D-Galactarate [periplasm]

25. Glucose transport via diffusion (extracellular to periplasm)
   D-Glucose [extracellular space] <=> D-Glucose [periplasm]

26. L-glutamine transport via diffusion (extracellular to periplasm)
   L-Glutamine [extracellular space] <=> L-Glutamine [periplasm]

27. Glycine betaine transport via diffusion (extracellular to periplasm)
   Glycine betaine [extracellular space] <=> Glycine betaine [periplasm]

28. H2O transport via diffusion (extracellular to periplasm)
   H2O [extracellular space] <=> H2O [periplasm]
   Genes: none (spontaneous)

29. 3-hydroxycinnamic acid transport via diffusion (extracellular to periplasm)
   3-hydroxycinnamic acid [extracellular space] <=> 3-hydroxycinnamic acid [periplasm]

30. L-histidine transport via diffusion (extracellular to periplasm)
   L-Histidine [extracellular space] <=> L-Histidine [periplasm]

31. 3-(3-hydroxyphenyl)propionate transport via diffusion (extracellular to periplasm)
   3-(3-hydroxy-phenyl)propionate [extracellular space] <=> 3-(3-hydroxy-phenyl)propionate [periplasm]

32. Isethionate transport via diffusion (extracellular to periplasm)
   Isethionic acid [extracellular space] <=> Isethionic acid [periplasm]

33. L-lactate transport via diffusion (extracellular to periplasm)
   L-Lactate [extracellular space] <=> L-Lactate [periplasm]

34. Magnesium (Mg+2) transport via diffusion (extracellular to periplasm)
   Magnesium [extracellular space] <=> Magnesium [periplasm]

35. Methanesulfonate transport via diffusion (extracellular to periplasm)
   Methanesulfonate [extracellular space] <=> Methanesulfonate [periplasm]

36. Nitrious oxide transport via diffusion (extracellular to periplasm)
   Nitrous oxide [extracellular space] <=> Nitrous oxide [periplasm]

37. Ammonia transport via diffusion (extracellular to periplasm)
   Ammonium [extracellular space] <=> Ammonium [periplasm]
   Genes: none (spontaneous)

38. Octanoate transport via diffusion (extracellular to periplasm)
   Octanoate (n-C8:0) [extracellular space] <=> Octanoate (n-C8:0) [periplasm]

39. Ornithine transport via diffusion (extracellular to periplasm)
   Ornithine [extracellular space] <=> Ornithine [periplasm]

40. Phenethylacetaldehyde transport via diffusion (extracellular to periplasm)
   Phenylacetaldehyde [extracellular space] <=> Phenylacetaldehyde [periplasm]

41. Phosphate transport via diffusion (extracellular to periplasm)
   Phosphate [extracellular space] <=> Phosphate [periplasm]

42. Ribose transport via diffusion (extracellular to periplasm)
   D-Ribose [extracellular space] <=> D-Ribose [periplasm]

43. Shikimate transport via diffusion (extracellular to periplasm)
   Shikimate [extracellular space] <=> Shikimate [periplasm]

44. Uracil transport via diffusion (extracellular to periplasm)
   Uracil [extracellular space] <=> Uracil [periplasm]

45. Urea transport via diffusion (extracellular to periplasm)
   Urea [extracellular space] <=> Urea [periplasm]